Target: A6IXV0
Organism: Rattus norvegicus (translated from human by orthology)
Evidence: text mining, prediction, high-throughput screens or automatic expansion of pathway diagrams; not curated as such by hand
Identifier: A6IXV0

Text-mined or predicted regulation:
Transcription factors without a cited paper, each regulates transcription of A6IXV0: A0A8I5ZMQ8, E2f4, Egr1, Fos, Foxa1, Gata3, Hnf4a, Prdm14, Tfap2c [PAZAR, DoRothEA confidence D]; A6KC47 [ReMap, DoRothEA confidence D]